Organism: Candidatus Kuenenia stuttgartensis. Proteins placed by automatic annotation (unreviewed entries).

Sub-pathway: lipid IV(A) from (3R)-3-hydroxytetradecanoyl-[acyl-carrier-protein] and UDP-N-acetyl-alpha-D-glucosamine
Step 2 of 6: UDP-3-O-acyl-N-acetylglucosamine deacetylase (EC 3.5.1.108). Genes: lpxC (KSMBR1_3033, A0A2C9CIL7)
  a UDP-3-O-[(3R)-3-hydroxyacyl]-N-acetyl-alpha-D-glucosamine + H2O = a UDP-3-O-[(3R)-3-hydroxyacyl]-alpha-D-glucosamine + acetate [RHEA:67816]
Step 6 of 6: tetraacyldisaccharide 4'-kinase (EC 2.7.1.130). Genes: lpxK (KSMBR1_4058, A0A2C9CLJ8)
  a lipid A disaccharide + ATP = a lipid IVA + ADP + H(+) [RHEA:67840]

Pathway: lipid IV(A) biosynthesis (glycolipid biosynthesis) in Candidatus Kuenenia stuttgartensis.
